# Degradation of flavonoids - Edaphobacter paludis
KEGG pathway epl00946
Organism: Edaphobacter paludis (Prokaryotes > Bacteria > Acidobacteriota > Edaphobacter)
Genes are placed on KEGG's reference pathway by orthology. The organism may not use every step.
Only part of this genome's gene assignments is listed here.
Class: Metabolism > Biosynthesis of other secondary metabolites

Flavonoids are polyphenolic compounds with the C6-C3-C6 skeleton structure. Natural flavonoids, including their O-glycoside and C-glycoside forms, are synthesized as plant secondary metabolites and thus ubiquitously found in foods of plant origin. Because of the potential health benefits of dietary flavonoids, there has been much interest in characterizing the involvement of gut microbiome and identifying key metabolites and their interactions. For example, equol metabolized from soy products is known to have estrogenic activity.

## Reactions
Daidzin => Daidzein. Daidzin + H2O <=> Daidzein + beta-D-Glucose (R13051, EC 3.2.1.21). Catalysed by beta-glucosidase: P4G45_01450, bglX (P4G45_04595), P4G45_12270.
Genistin => Genistein. Genistin + H2O <=> Genistein + beta-D-Glucose (R13052, EC 3.2.1.21). Catalysed by beta-glucosidase: P4G45_01450, bglX, P4G45_12270.
Isoquercitrin => Quercetin. Isoquercitrin + H2O <=> Quercetin + beta-D-Glucose (R13065, EC 3.2.1.21). Catalysed by beta-glucosidase: P4G45_01450, bglX, P4G45_12270.
Naringenin 7-O-beta-D-glucoside => Naringenin. Naringenin 7-O-beta-D-glucoside + H2O <=> Naringenin + beta-D-Glucose (R13081, EC 3.2.1.21). Catalysed by beta-glucosidase: P4G45_01450, bglX, P4G45_12270.
